A KEGG organism pathway
Organism: Theileria equi (Eukaryotes > Protists > Alveolates > Apicomplexans)
Projected from a reference pathway through KEGG orthologs, so not all of it need apply to this organism.

Reactions:
* L-Proline => Hydroxyproline. L-Proline + 2-Oxoglutarate + Oxygen <=> Hydroxyproline + Succinate + CO2 (R01252, EC 1.14.11.2). Catalysed by prolyl 4-hydroxylase: BEWA_013750.
* L-erythro-4-Hydroxyglutamate => (4R)-4-Hydroxy-2-oxoglutarate. L-erythro-4-Hydroxyglutamate + 2-Oxoglutarate <=> (4R)-4-Hydroxy-2-oxoglutarate + L-Glutamate (R05052, EC 2.6.1.1). Catalysed by aspartate aminotransferase, cytoplasmic: BEWA_017760.

Name of this pathway: Arginine and proline metabolism - Theileria equi
KEGG pathway beq00330
Class: Metabolism > Amino acid metabolism
